# Sesquiterpenoid and triterpenoid biosynthesis - Candidatus Methylomirabilis oxygeniifera
KEGG pathway mox00909
Organism: Candidatus Methylomirabilis oxygeniifera (Prokaryotes > Bacteria > Bacteria incertae sedis > Methylomirabilis)
The steps and any description are KEGG's general ones. This genome's genes are matched to them by orthology.
Class: Metabolism > Metabolism of terpenoids and polyketides

Sesquiterpenoids (C15 terpenoids) are a group of terpenoids consisting of three isoprene units. They are derive from farnesyl diphosphate (FPP) and can be cyclized to produce various skeletal structures. Sesquiterpenoid biosynthesis begins with the loss of diphosphate from FPP under the action of sesquiterpene synthesis enzymes, generating an allylic cation that is highly susceptible to intramolecular attacks. Cyclization of the farnesyl cation may take place onto either of the remaining double bonds with the result that 6-, 10-, or 11-membered rings may be formed. Many sesquiterpenoids have been isolated from plants, fungi, marine organisms, and Streptomyces species. This map shows a few examples of acyclic and cyclic sesquiterpenoids.

[Reactions]
- trans,trans-Farnesyl diphosphate => Presqualene diphosphate. 2 trans,trans-Farnesyl diphosphate <=> Diphosphate + Presqualene diphosphate (R00702, EC 2.5.1.21). Catalysed by farnesyl-diphosphate farnesyltransferase: DAMO_2922.
- Presqualene diphosphate => Squalene. Presqualene diphosphate + NADPH + H+ <=> Diphosphate + Squalene + NADP+ (R02872, EC 2.5.1.21). Catalysed by farnesyl-diphosphate farnesyltransferase: DAMO_2922.
- Squalene <=> Diploptene (R07322, EC 5.4.99.17). Catalysed by squalene-hopene/tetraprenyl-beta-curcumene cyclase: shc (DAMO_0045).
- Squalene => Diplopterol. Squalene + H2O <=> Diplopterol (R07323, EC 4.2.1.129). Catalysed by squalene-hopene/tetraprenyl-beta-curcumene cyclase: shc.

[Compounds on the reference map, across all species]
trans,trans-Farnesyl diphosphate; Squalene; (S)-2,3-Epoxysqualene; (2E,6E)-Farnesol; Pentalenene; Trichodiene; Aristolochene; (2Z,6E)-Farnesol; Presqualene diphosphate; 2-trans,6-trans-Farnesal; PR-toxin; Nivalenol; Tetrahymanol; Diplopterol; Diploptene; delta-Cadinene; Gossypol; alpha-Amyrin; beta-Amyrin; Lupeol; Taraxerol; Costunolide; Capsidiol; beta-Caryophyllene; alpha-Farnesene; beta-Farnesene; Germacrene B; Humulene; Longifolene; Nerolidol; beta-Selinene; Solavetivone; Vetispiradiene; Amorpha-4,11-diene; (+)-Germacrene A; (-)-Germacrene D; (1E,4S,5E,7R)-Germacra-1(10),5-dien-11-ol; (+)-epi-Isozizaene; Geosmin; (S)-beta-Bisabolene; gamma-Bisabolene; gamma-Humulene; (+)-Valencene; (5S)-Albaflavenol; Albaflavenone; (5R)-Albaflavenol; 8-epi-Cedrol; Germacra-1(10),4,11(13)-trien-12-ol; Germacrene A acid; 5-Epiaristolochene; Solavetivol; 24-Hydroxy-beta-amyrin; (+)-alpha-Santalene; (+)-alpha-Barbatene; (+)-delta-Selinene; (3R,6E)-Nerolidol; Germacrene C; (E)-gamma-Bisabolene; (E)-alpha-Bisabolene; (S)-beta-Macrocarpene; cis-Muurola-3,5-diene; Patchoulol; Isomultiflorenol; Cucurbitadienol; Protostadienol; Arabidiol; Dammarenediol-II; Thalianol; Germanicol; Dammara-20,24-diene; Camelliol C; Lupan-3beta,20-diol; (+)-beta-Chamigrene; Parkeol; Pentalen-13-al; (+)-beta-Caryophyllene; (+)-Caryolan-1-ol; 7-epi-alpha-Selinene; 5-epi-alpha-Selinene; Avermitilol; Achilleol B; alpha-seco-Amyrin; Marneral; beta-seco-Amyrin; Tirucalla-7,24-dien-3beta-ol; Baruol; (E)-2-epi-beta-Caryophyllene; (+)-epi-alpha-Bisabolol; (+)-Thujopsene

[Related pathways]
- Steroid biosynthesis; Terpenoid backbone biosynthesis
